1578165.6 (emmamglass/ProbioticsAndWomensHealth): Arginine and proline metabolism
Organism: Mycobacteroides saopaulense
34 reactions and 51 genes.
The model file names no subsystems; reactions are grouped by the subsystem or pathway that their identifiers have in BiGG, VMH, KEGG or MetaCyc, so a group may be only a fragment of its pathway.
Identifiers like msao:MYCSP_04490 are KEGG genes, often of other species, which seem to stand in for this genome's matching genes.

1. 5-Aminopentanoate:lipoate oxidoreductase (cyclizing) (rxn15368_c), EC 1.21.4.1
   (R)-Lipoic acid + 5-Aminopentanoate <-> D-Proline + Dihydrolipoate  (cytosol)
   Genes: msao:MYCSP_04490 or msao:MYCSP_01085 or msao:MYCSP_15325 or msao:MYCSP_21600

2. HPROa (rxn30397_c), EC 1.5.1.2
   trans-4-Hydroxy-L-proline + NAD <-> 3-Hydroxy-L-1-pyrroline-5-carboxylate + NADH + 2 H+  (cytosol)
   Genes: msao:MYCSP_18585

3. L-hydroxyproline dehydrogenase (NADP) (rxn30398_c), EC 1.5.1.2
   NADP + trans-4-Hydroxy-L-proline <-> NADPH + 2 H+ + 3-Hydroxy-L-1-pyrroline-5-carboxylate  (cytosol)
   Genes: msao:MYCSP_18585

4. 4-Guanidinobutanamide amidohydrolase (rxn38142_c), EC 3.5.1.4
   4-Guanidinobutanamide + H2O -> 4-Guanidinobutanoate + NH3  (cytosol)
   Genes: mvq:MYVA_1393 or msao:MYCSP_09350 or msao:MYCSP_19715 or msao:MYCSP_03170 or lagg:B0E33_10030 or msao:MYCSP_07610

5. L-erythro-4-Hydroxyglutamate:NAD+ oxidoreductase (rxn03424_c), EC 1.5.1.12, 1.5.99.8
   4-Hydroxy-L-glutamate + NADH + 2 H+ <-> L-4-Hydroxyglutamatesemialdehyde + H2O + NAD  (cytosol)
   Genes: msao:MYCSP_05865 or psl:Psta_0870

6. Creatinine amidohydrolase (rxn01374_c), EC 3.5.2.10
   Creatinine + H2O <-> Creatine  (cytosol)
   Genes: msao:MYCSP_17695

7. 2-N-acetyl-L-ornithine:2-oxoglutarate 5-aminotransferase (rxn30089_c), EC 2.6.1.11
   N-Acetylornithine + 2-Oxoglutarate <-> 2-Acetamido-5-oxopentanoate + L-Glutamate  (cytosol)
   Genes: rha:RHA1_ro10420 or msao:MYCSP_11255

8. L-Glutamate 5-semialdehyde:NAD+ oxidoreductase (rxn33820_c), EC 1.2.1.88, 1.5.1.12
   L-Glutamate5-semialdehyde + H2O + NAD <-> NADH + L-Glutamate + 2 H+  (cytosol)
   Genes: msao:MYCSP_05865 or psl:Psta_0870

9. Amino-Acid N-Acetyltransferase (rxn33610_c), EC 2.3.1.1
   Acetyl-CoA + L-Glutamate -> N-Acetyl-L-glutamate + CoA + H+  (cytosol)
   Genes: msao:MYCSP_19605 or cmb:CSW64_07230 or mste:MSTE_03053 or acra:BSY15_3083 or ami:Amir_0769 or msao:MYCSP_11265

10. ACETYLGLUTKIN-RXN (rxn30332_c), EC 2.7.2.8
   ATP + N-Acetyl-L-glutamate <-> n-acetylglutamyl-phosphate + ADP  (cytosol)
   Genes: msao:MYCSP_11260

11. N-Acetyl-G-Glutamyl-Phosphate Reductase, Irreversible, Mitochondrial (rxn30339_c), EC 1.2.1.38
   NADPH + H+ + n-acetylglutamyl-phosphate <-> NADP + Phosphate + 2-Acetamido-5-oxopentanoate  (cytosol)
   Genes: msao:MYCSP_11270

12. 2-N-acetyl-L-ornithine:L-glutamate N-acetyltransferase (rxn38121_c), EC 2.3.1.35
   L-Glutamate + N-Acetylornithine <-> Ornithine + N-Acetyl-L-glutamate  (cytosol)
   Genes: msao:MYCSP_11265

13. L-Ornithine:2-oxo-acid aminotransferase (rxn33315_c), EC 2.6.1.13
   Ornithine + 2-Oxoglutarate <-> L-Glutamate + L-Glutamate5-semialdehyde  (cytosol)
   Genes: msao:MYCSP_17740 or gpo:GPOL_c15240

14. L-erythro-4-Hydroxyglutamate:2-oxoglutarate aminotransferase (rxn32253_c), EC 2.6.1.1, 2.6.1.23
   (2S,4R)-2-amino-4-hydroxypentanedioate + 2-Oxoglutarate <-> (2R)-2-hydroxy-4-oxopentanedioate + L-Glutamate  (cytosol)
   Genes: lfb:C1X05_08380

15. ATP-L-glutamate 5-phosphotransferase (rxn38123_c), EC 2.7.2.11
   ATP + L-Glutamate <-> ADP + L-Glutamyl 5-phosphate  (cytosol)
   Genes: msao:MYCSP_07300

16. Glutamate-5-Semialdehyde Dehydrogenase, Glyoxysome (rxn34567_c), EC 1.2.1.41
   L-Glutamyl 5-phosphate + NADPH + H+ -> NADP + Phosphate + L-Glutamate5-semialdehyde  (cytosol)
   Genes: msao:MYCSP_07330

17. L-Ornithine Ammonia-Lyase (Cyclizing; L-Proline-Forming) (rxn00471_c), EC 4.3.1.12
   Ornithine -> L-Proline + NH3  (cytosol)
   Genes: car:cauri_1343

18. 1-pyrroline-5-carboxylate reductase (rxn38909_c), EC 1.5.1.2
   L-Proline + NADP <-> 1-Pyrroline-5-carboxylate + NADPH + 2 H+  (cytosol)
   Genes: msao:MYCSP_18585

19. 1-pyrroline-5-carboxylate reductase (rxn38910_c), EC 1.5.1.2
   NAD + L-Proline <-> NADH + 2 H+ + 1-Pyrroline-5-carboxylate  (cytosol)
   Genes: msao:MYCSP_18585

20. Proline Racemase (rxn00933_c), EC 5.1.1.4
   L-Proline -> D-Proline  (cytosol)
   Genes: hdi:HDIA_0807 or apra:G3A50_21160

21. Carbamoyl-phosphate:L-ornithine carbamoyltransferase (rxn28051_c), EC 2.1.3.3
   Ornithine + Carbamoylphosphate -> Phosphate + H+ + Citrulline  (cytosol)
   Genes: msao:MYCSP_11250

22. Acetyl-Coa:Putrescine N-Acetyltransferase (rxn00855_c), EC 2.3.1.57
   Putrescine + Acetyl-CoA -> N-Acetylputrescine + CoA + H+  (cytosol)
   Genes: hmu:Hmuk_3105

23. N-Acetylputrescine:oxygen (rxn31997_c), EC 1.4.3.4
   N-Acetylputrescine + H2O + O2 -> N4-Acetylaminobutanal + NH3 + H2O2  (cytosol)
   Genes: mste:MSTE_02475

24. N4-Acetylaminobutanal:NAD+ oxidoreductase (rxn33696_c), EC 1.2.1.3
   H2O + NAD + N4-Acetylaminobutanal <-> 4-Acetamidobutanoate + NADH + 2 H+  (cytosol)
   Genes: msao:MYCSP_20905 or msao:MYCSP_16810 or gdi:GDI0461 or msao:MYCSP_21480 or msao:MYCSP_05380

25. Urea:carbon-dioxide ligase (ADP-forming) (rxn35318_c), EC 6.3.4.6
   ATP + Urea + H2CO3 <-> ADP + Phosphate + H+ + Allophanate  (cytosol)
   Genes: msao:MYCSP_19110

26. Urea-1-carboxylate amidohydrolase (rxn00002_c), EC 3.5.1.54
   Allophanate + H2O + 3 H+ -> 2 CO2 + 2 NH3  (cytosol)
   Genes: msao:MYCSP_07030 or acb:A1S_1269 or ndp:E2C04_14660

27. putrescine:pyruvate aminotransferase (rxn14077_c), EC 2.6.1.-, 2.6.1.113, 2.6.1.29
   Pyruvate + Putrescine <-> L-Alanine + 4-Aminobutanal  (cytosol)
   Genes: cag:Cagg_2915

28. 4-Aminobutyraldehyde:NAD+ oxidoreductase (rxn33132_c), EC 1.2.1.3
   4-Aminobutanal + H2O + NADP <-> GABA + NADPH + 2 H+  (cytosol)
   Genes: msao:MYCSP_20905 or msao:MYCSP_16810 or gdi:GDI0461 or msao:MYCSP_21480 or msao:MYCSP_05380

29. 1-pyrroline dehydrogenase (rxn30209_c), EC 1.2.1.-, 1.2.1.19, 1.2.1.3
   H2O + NAD + 4-Aminobutanal <-> NADH + 2 H+ + GABA  (cytosol)
   Genes: msao:MYCSP_20905 or msao:MYCSP_16810 or gdi:GDI0461 or msao:MYCSP_21480 or msao:MYCSP_05380

30. ARGININE-DEIMINASE-RXN (rxn33448_c), EC 3.5.3.6
   L-Arginine + H2O -> NH3 + Citrulline  (cytosol)
   Genes: msao:MYCSP_04835

31. Creatinine iminohydrolase (rxn02090_c), EC 3.5.4.1, 3.5.4.21
   H2O + H+ + Creatinine <-> N-Methylhydantoin + NH3  (cytosol)
   Genes: sfa:Sfla_2548

32. 1-Pyrroline-4-hydroxy-2-carboxylate aminohydrolase (decyclizing) (rxn01635_c), EC 3.5.4.22
   NH3 + 2,5-Dioxopentanoate -> 1-Pyrroline-4-hydroxy-2-carboxylate + H2O + H+  (cytosol)
   Genes: kbs:EPA93_43780

33. ARGDC (rxn35371_c), EC 4.1.1.19
   L-Arginine + H+ <-> CO2 + Agmatine  (cytosol)
   Genes: msao:MYCSP_10360

34. AGMATINE-DEIMINASE-RXN (rxn30602_c), EC 3.5.3.12
   Agmatine + H2O -> N-Carbamoylputrescine + NH3  (cytosol)
   Genes: msao:MYCSP_19710 or msao:MYCSP_02510